Pathway: Folate transport and metabolism - Citrobacter telavivensis
KEGG pathway ctel04981
Organism: Citrobacter telavivensis (Prokaryotes > Bacteria > Enterobacteria > Citrobacter)
Projected from a reference pathway through KEGG orthologs, so not all of it need apply to this organism.
Class: Organismal Systems > Digestive system

## Genes
folA (GBC03_25595): type 3 dihydrofolate reductase [K00287; EC 1.5.1.3]
metH (GBC03_06315): methionine synthase [K00548; EC 2.1.1.13]
thyA (GBC03_09470): thymidylate synthase [K00560; EC 2.1.1.45]
GBC03_11280: aminotransferase class I/II-fold pyridoxal phosphate-dependent enzyme [K00600; EC 2.1.2.1]
GBC03_08700: 5-formyltetrahydrofolate cyclo-ligase [K01934; EC 6.3.3.2]
